A KEGG organism pathway
Organism: Porcisia hertigi (Eukaryotes > Protists > Euglenozoa > Kinetoplasts)
The steps and any description are KEGG's general ones. This genome's genes are matched to them by orthology.

[Reactions]
* D-Glucose 1-phosphate => UDP-glucose. UTP + D-Glucose 1-phosphate <=> Diphosphate + UDP-glucose (R00289, EC 2.7.7.9). Catalysed by UTP--glucose-1-phosphate uridylyltransferase: JKF63_06584 (94292610).
* D-Glucose 1-phosphate <=> D-Glucose 6-phosphate (R08639, EC 5.4.2.2). Catalysed by phosphoglucomutase: JKF63_01942 (94288062), JKF63_05036 (94291083).
* D-Glucose => D-Glucose 6-phosphate. ATP + D-Glucose <=> ADP + D-Glucose 6-phosphate (R00299, EC 2.7.1.1, 2.7.1.2). Catalysed by hexokinase: JKF63_04999 (94291046); glucokinase: JKF63_00227 (94286356).
* D-Glucose 6-phosphate <=> D-Fructose 6-phosphate (R00771, EC 5.3.1.9). Catalysed by glucose-6-phosphate isomerase: JKF63_07496 (94293510).
* Sucrose => D-Glucose + D-Fructose. Sucrose + H2O <=> D-Fructose + D-Glucose (R00801, EC 3.2.1.26). Catalysed by beta-fructofuranosidase: JKF63_04863 (94290911), JKF63_04864 (94290912), JKF63_04952 (94291000).
* D-Fructose => D-Fructose 6-phosphate. ATP + D-Fructose <=> ADP + D-Fructose 6-phosphate (R00760, EC 2.7.1.1). Catalysed by hexokinase: JKF63_04999.
* Sucrose 6-phosphate => D-Fructose + D-Glucose 6-phosphate. Sucrose 6-phosphate + H2O <=> D-Fructose + D-Glucose 6-phosphate (R03921, EC 3.2.1.26). Catalysed by beta-fructofuranosidase: JKF63_04863, JKF63_04864, JKF63_04952.

Name of this pathway: Starch and sucrose metabolism - Porcisia hertigi
KEGG pathway phet00500
Class: Metabolism > Carbohydrate metabolism
